AMP biosynthesis via de novo pathway in Rodentibacter rarus

Class: Purine metabolism. Proteins placed by automatic annotation (unreviewed entries).

Sub-pathway: AMP from IMP
Step 1 of 2: adenylosuccinate synthase (EC 6.3.4.4). Genes: purA (BKK50_03265, A0A1V3IPZ4)
  IMP + L-aspartate + GTP = N(6)-(1,2-dicarboxyethyl)-AMP + GDP + phosphate + 2 H(+) [RHEA:15753]
Step 2 of 2: adenylosuccinate lyase (EC 4.3.2.2). Genes: BKK50_10435 (A0A1V3IFI5)
  (2S)-2-[5-amino-1-(5-phospho-beta-D-ribosyl)imidazole-4-carboxamido]succinate = 5-amino-1-(5-phospho-beta-D-ribosyl)imidazole-4-carboxamide + fumarate [RHEA:23920]
  N(6)-(1,2-dicarboxyethyl)-AMP = fumarate + AMP [RHEA:16853]
